Thiamine diphosphate biosynthesis in Frankia torreyi

Class: Cofactor biosynthesis. Proteins placed by automatic annotation (unreviewed entries).

Sub-pathway: 4-amino-2-methyl-5-diphosphomethylpyrimidine from 5-amino-1-(5-phospho-D-ribosyl)imidazole
Step 2 of 3: hydroxymethylpyrimidine kinase (EC 2.7.1.49); phosphooxymethylpyrimidine kinase (EC 2.7.4.7). Genes: FF36_03632 (A0A0D8BF39)
  4-amino-5-hydroxymethyl-2-methylpyrimidine + ATP = 4-amino-2-methyl-5-(phosphooxymethyl)pyrimidine + ADP + H(+) [RHEA:23096]
  4-amino-2-methyl-5-(phosphooxymethyl)pyrimidine + ATP = 4-amino-2-methyl-5-(diphosphooxymethyl)pyrimidine + ADP [RHEA:19893]

Sub-pathway: thiamine phosphate from 4-amino-2-methyl-5-diphosphomethylpyrimidine and 4-methyl-5-(2-phosphoethyl)-thiazole
Step 1 of 1: thiamine phosphate synthase (EC 2.5.1.3). Genes: thiE (FF36_04718, A0A0D8BAH0)
  2-[(2R,5Z)-2-carboxy-4-methylthiazol-5(2H)-ylidene]ethyl phosphate + 4-amino-2-methyl-5-(diphosphooxymethyl)pyrimidine + 2 H(+) = thiamine phosphate + CO2 + diphosphate [RHEA:47844]
  2-(2-carboxy-4-methylthiazol-5-yl)ethyl phosphate + 4-amino-2-methyl-5-(diphosphooxymethyl)pyrimidine + 2 H(+) = thiamine phosphate + CO2 + diphosphate [RHEA:47848]
  4-methyl-5-(2-phosphooxyethyl)-thiazole + 4-amino-2-methyl-5-(diphosphooxymethyl)pyrimidine + H(+) = thiamine phosphate + diphosphate [RHEA:22328]

Sub-pathway: thiamine diphosphate from thiamine phosphate
Step 1 of 1: thiamine-phosphate kinase (EC 2.7.4.16). Genes: thiL (FF36_02730, A0A0D8BFM3)
  thiamine phosphate + ATP = thiamine diphosphate + ADP [RHEA:15913]

Not placed at a step:
Member: phosphomethylpyrimidine synthase (EC 4.1.99.17). Genes: thiC (FF36_03993, A0A0D8BCG7)
  5-amino-1-(5-phospho-beta-D-ribosyl)imidazole + S-adenosyl-L-methionine = 4-amino-2-methyl-5-(phosphooxymethyl)pyrimidine + CO + 5'-deoxyadenosine + formate + L-methionine + 3 H(+) [RHEA:24840]
Member: thiazole synthase (EC 2.8.1.10). Genes: thiG (FF36_04723, A0A0D8BAH5)
  [ThiS sulfur-carrier protein]-C-terminal-Gly-aminoethanethioate + 2-iminoacetate + 1-deoxy-D-xylulose 5-phosphate = [ThiS sulfur-carrier protein]-C-terminal Gly-Gly + 2-[(2R,5Z)-2-carboxy-4-methylthiazol-5(2H)-ylidene]ethyl phosphate + 2 H2O + H(+) [RHEA:26297]
